Organism: Sphingobacterium detergens. Proteins placed by automatic annotation (unreviewed entries).

Sub-pathway: protein N(6)-(lipoyl)lysine from octanoyl-[acyl-carrier-protein]
Step 1 of 2: lipoyl(octanoyl) transferase (EC 2.3.1.181). Genes: lipB (DFQ12_3638, A0A420AY89)
  octanoyl-[ACP] + L-lysyl-[protein] = N(6)-octanoyl-L-lysyl-[protein] + holo-[ACP] + H(+) [RHEA:17665]
Step 2 of 2: lipoyl synthase (EC 2.8.1.8). Genes: lipA (DFQ12_4717, A0A420AIB9)
  [[Fe-S] cluster scaffold protein carrying a second [4Fe-4S](2+) cluster] + N(6)-octanoyl-L-lysyl-[protein] + 2 oxidized [2Fe-2S]-[ferredoxin] + 2 S-adenosyl-L-methionine + 4 H(+) = [[Fe-S] cluster scaffold protein] + N(6)-[(R)-dihydrolipoyl]-L-lysyl-[protein] + 4 Fe(3+) + 2 hydrogen sulfide + 2 5'-deoxyadenosine + 2 L-methionine + 2 reduced [2Fe-2S]-[ferredoxin] [RHEA:16585]

Pathway: protein lipoylation via endogenous pathway (protein modification) in Sphingobacterium detergens.
